# Peptidoglycan biosynthesis - Microbacterium paraoxydans
KEGG pathway mpao00550
Organism: Microbacterium paraoxydans (Prokaryotes > Bacteria > Actinomycetota > Microbacterium)
Genes are placed on KEGG's reference pathway by orthology. The organism may not use every step.
Class: Metabolism > Glycan biosynthesis and metabolism

Peptidoglycan is a macromolecule made of long aminosugar strands cross-linked by short peptides. It forms the cell wall in bacteria surrounding the cytoplasmic membrane. The glycan strands are typically comprised of repeating N-acetylglucosamine (GlcNAc) and N-acetylmuramic acid (MurNAc) disaccharides. Each MurNAc is linked to a peptide of three to five amino acid residues. Disaccharide subunits are first assembled on the cytoplasmic side of the bacterial membrane on a polyisoprenoid anchor (lipid I and II). Polymerization of disaccharide subunits by transglycosylases and cross-linking of glycan strands by transpeptidases occur on the other side of the membrane. Bacterial cell wall biosynthesis inhibitors form a major class of antibiotics.

Reactions
* UDP-N-acetyl-alpha-D-glucosamine => UDP-N-acetyl-3-(1-carboxyvinyl)-D-glucosamine. Phosphoenolpyruvate + UDP-N-acetyl-alpha-D-glucosamine <=> UDP-N-acetyl-3-(1-carboxyvinyl)-D-glucosamine + Orthophosphate (R00660, EC 2.5.1.7). Catalysed by UDP-N-acetylglucosamine 1-carboxyvinyltransferase: murA (IZR02_07375).
* UDP-N-acetyl-3-(1-carboxyvinyl)-D-glucosamine => UDP-N-acetylmuramate. UDP-N-acetylmuramate + NAD+ <=> UDP-N-acetyl-3-(1-carboxyvinyl)-D-glucosamine + NADH + H+ (R03191, EC 1.3.1.98). Catalysed by UDP-N-acetylmuramate dehydrogenase: IZR02_12940.
* UDP-N-acetylmuramate => UDP-N-acetylmuramoyl-L-alanine. ATP + UDP-N-acetylmuramate + L-Alanine <=> ADP + Orthophosphate + UDP-N-acetylmuramoyl-L-alanine (R03193, EC 6.3.2.8). Catalysed by UDP-N-acetylmuramate--alanine ligase: murC (IZR02_10285).
* UDP-N-acetylmuramoyl-L-alanine => UDP-N-acetylmuramoyl-L-alanyl-D-glutamate. ATP + UDP-N-acetylmuramoyl-L-alanine + D-Glutamate <=> ADP + Orthophosphate + UDP-N-acetylmuramoyl-L-alanyl-D-glutamate (R02783, EC 6.3.2.9). Catalysed by UDP-N-acetylmuramoylalanine--D-glutamate ligase: IZR02_10300.
* UDP-N-acetylmuramoyl-L-alanyl-gamma-D-glutamyl-L-lysine + D-Alanyl-D-alanine => UDPMurNAc(oyl-L-Ala-D-gamma-Glu-L-Lys-D-Ala-D-Ala). ATP + UDP-N-acetylmuramoyl-L-alanyl-gamma-D-glutamyl-L-lysine + D-Alanyl-D-alanine <=> ADP + Orthophosphate + UDPMurNAc(oyl-L-Ala-D-gamma-Glu-L-Lys-D-Ala-D-Ala) (R04573, EC 6.3.2.10). Catalysed by UDP-N-acetylmuramoyl-tripeptide--D-alanyl-D-alanine ligase: IZR02_10310.
* UDPMurNAc(oyl-L-Ala-D-gamma-Glu-L-Lys-D-Ala-D-Ala) + di-trans,poly-cis-Undecaprenyl phosphate => MurAc(oyl-L-Ala-D-gamma-Glu-L-Lys-D-Ala-D-Ala)-diphospho-undecaprenol. UDPMurNAc(oyl-L-Ala-D-gamma-Glu-L-Lys-D-Ala-D-Ala) + di-trans,poly-cis-Undecaprenyl phosphate <=> UMP + MurAc(oyl-L-Ala-D-gamma-Glu-L-Lys-D-Ala-D-Ala)-diphospho-undecaprenol (R05629, EC 2.7.8.13). Catalysed by phospho-N-acetylmuramoyl-pentapeptide-transferase: IZR02_10305.
* MurAc(oyl-L-Ala-D-gamma-Glu-L-Lys-D-Ala-D-Ala)-diphospho-undecaprenol => Undecaprenyl-diphospho-N-acetylmuramoyl-(N-acetylglucosamine)-L-alanyl-gamma-D-glutamyl-L-lysyl-D-alanyl-D-alanine. MurAc(oyl-L-Ala-D-gamma-Glu-L-Lys-D-Ala-D-Ala)-diphospho-undecaprenol + UDP-N-acetyl-alpha-D-glucosamine <=> Undecaprenyl-diphospho-N-acetylmuramoyl-(N-acetylglucosamine)-L-alanyl-gamma-D-glutamyl-L-lysyl-D-alanyl-D-alanine + UDP (R05662, EC 2.4.1.227). Catalysed by UDP-N-acetylglucosamine--N-acetylmuramyl-(pentapeptide) pyrophosphoryl-undecaprenol N-acetylglucosamine transferase: IZR02_10290.
* UDP-N-acetylmuramoyl-L-alanyl-D-glutamate => UDP-N-acetylmuramoyl-L-alanyl-gamma-D-glutamyl-meso-2,6-diaminopimelate. ATP + UDP-N-acetylmuramoyl-L-alanyl-D-glutamate + meso-2,6-Diaminoheptanedioate <=> ADP + Orthophosphate + UDP-N-acetylmuramoyl-L-alanyl-gamma-D-glutamyl-meso-2,6-diaminopimelate (R02788, EC 6.3.2.13). Catalysed by UDP-N-acetylmuramoyl-L-alanyl-D-glutamate--2,6-diaminopimelate ligase: IZR02_06600.
* UDP-N-acetylmuramoyl-L-alanyl-gamma-D-glutamyl-meso-2,6-diaminopimelate + D-Alanyl-D-alanine => UDP-N-acetylmuramoyl-L-alanyl-D-glutamyl-6-carboxy-L-lysyl-D-alanyl-D-alanine. ATP + UDP-N-acetylmuramoyl-L-alanyl-gamma-D-glutamyl-meso-2,6-diaminopimelate + D-Alanyl-D-alanine <=> ADP + Orthophosphate + UDP-N-acetylmuramoyl-L-alanyl-D-glutamyl-6-carboxy-L-lysyl-D-alanyl-D-alanine (R04617, EC 6.3.2.10). Catalysed by UDP-N-acetylmuramoyl-tripeptide--D-alanyl-D-alanine ligase: IZR02_10310.
* UDP-N-acetylmuramoyl-L-alanyl-D-glutamyl-6-carboxy-L-lysyl-D-alanyl-D-alanine + di-trans,poly-cis-Undecaprenyl phosphate => Undecaprenyl-diphospho-N-acetylmuramoyl-L-alanyl-D-glutamyl-meso-2,6-diaminopimeloyl-D-alanyl-D-alanine. UDP-N-acetylmuramoyl-L-alanyl-D-glutamyl-6-carboxy-L-lysyl-D-alanyl-D-alanine + di-trans,poly-cis-Undecaprenyl phosphate <=> UMP + Undecaprenyl-diphospho-N-acetylmuramoyl-L-alanyl-D-glutamyl-meso-2,6-diaminopimeloyl-D-alanyl-D-alanine (R05630, EC 2.7.8.13). Catalysed by phospho-N-acetylmuramoyl-pentapeptide-transferase: IZR02_10305.
* Undecaprenyl-diphospho-N-acetylmuramoyl-L-alanyl-D-glutamyl-meso-2,6-diaminopimeloyl-D-alanyl-D-alanine => Undecaprenyl-diphospho-N-acetylmuramoyl-(N-acetylglucosamine)-L-alanyl-D-glutamyl-meso-2,6-diaminopimeloyl-D-alanyl-D-alanine. Undecaprenyl-diphospho-N-acetylmuramoyl-L-alanyl-D-glutamyl-meso-2,6-diaminopimeloyl-D-alanyl-D-alanine + UDP-N-acetyl-alpha-D-glucosamine <=> Undecaprenyl-diphospho-N-acetylmuramoyl-(N-acetylglucosamine)-L-alanyl-D-glutamyl-meso-2,6-diaminopimeloyl-D-alanyl-D-alanine + UDP (R05032, EC 2.4.1.227). Catalysed by UDP-N-acetylglucosamine--N-acetylmuramyl-(pentapeptide) pyrophosphoryl-undecaprenol N-acetylglucosamine transferase: IZR02_10290.
* UDP-N-acetyl-3-(1-carboxyvinyl)-D-glucosamine => UDP-N-acetylmuramate. UDP-N-acetylmuramate + NADP+ <=> UDP-N-acetyl-3-(1-carboxyvinyl)-D-glucosamine + NADPH + H+ (R03192, EC 1.3.1.98). Catalysed by UDP-N-acetylmuramate dehydrogenase: IZR02_12940.
* D-Alanine <=> D-Alanyl-D-alanine. ATP + 2 D-Alanine <=> ADP + Orthophosphate + D-Alanyl-D-alanine (R01150, EC 6.3.2.4). Catalysed by D-alanine-D-alanine ligase: IZR02_01585, IZR02_07390.
* trans,trans-Farnesyl diphosphate => di-trans,poly-cis-Undecaprenyl diphosphate. trans,trans-Farnesyl diphosphate + 8 Isopentenyl diphosphate <=> di-trans,poly-cis-Undecaprenyl diphosphate + 8 Diphosphate (R06447, EC 2.5.1.31). Catalysed by undecaprenyl diphosphate synthase: IZR02_09415.
* di-trans,poly-cis-Undecaprenyl diphosphate => di-trans,poly-cis-Undecaprenyl phosphate. di-trans,poly-cis-Undecaprenyl diphosphate + H2O <=> di-trans,poly-cis-Undecaprenyl phosphate + Orthophosphate (R05627, EC 3.6.1.27). Catalysed by undecaprenyl-diphosphatase: IZR02_08015.

Other genes on the map
* IZR02_00135: FtsW/RodA/SpoVE family cell cycle protein [K03588; EC 2.4.99.28]
* ftsW (IZR02_10295): putative lipid II flippase FtsW [K03588; EC 2.4.99.28]
* IZR02_10315: penicillin-binding protein 2 [K03587; EC 3.4.16.4]
* IZR02_00130: penicillin-binding protein 2 [K05364]
* IZR02_15120: D-alanyl-D-alanine carboxypeptidase [K07258; EC 3.4.16.4]
* IZR02_01575: M15 family metallopeptidase [K07260; EC 3.4.17.14]
* IZR02_02200: M15 family metallopeptidase [K07260; EC 3.4.17.14]
